# Toluene degradation - Alloyangia pacifica
KEGG pathway ypac00623
Organism: Alloyangia pacifica (Prokaryotes > Bacteria > Alphaproteobacteria > Alloyangia)
The steps and any description are KEGG's general ones. This genome's genes are matched to them by orthology.
Only part of this genome's gene assignments is listed here.
Class: Metabolism > Xenobiotics biodegradation and metabolism

## Reactions
  3-Cresol => 2,3-Dihydroxytoluene. 3-Cresol + Oxygen + NADPH + H+ <=> 2,3-Dihydroxytoluene + NADP+ + H2O (R03566, EC 1.14.13.7). Catalysed by phenol 2-monooxygenase (NADPH): CEW88_03045.
  3-Methyl-cis,cis-hexadienedioate => 4-Methylmuconolactone. 4-Methylmuconolactone <=> 3-Methyl-cis,cis-hexadienedioate (R05300, EC 5.5.1.1). Catalysed by muconate cycloisomerase: CEW88_23375.
  3-Methyl-cis,cis-hexadienedioate <=> 3-Methylmuconolactone (R09229, EC 5.5.1.1). Catalysed by muconate cycloisomerase: CEW88_23375.
